Unassigned in Flavonifractor plautii ERR1022446
Subsystem of AGORA2 Flavonifractor plautii ERR1022446, a genome-scale metabolic model of Flavonifractor plautii ERR1022446, version 2.01. It holds 4 reactions and 3 genes.

1. Oxaloacetate Decarboxylase, EC 1.1.1.38, 1.1.1.40, 4.1.1.-, 4.1.1.3
   H+ + Oxaloacetate -> CO2 + Pyruvate  (cytosol)
   Genes: ERR1022446.contigs.RAST.CDS.3775

2. ATP:(R)-Glycerate 3-Phosphotransferase Ec:2.7.1.31
   ATP + D-glycerate -> 3-Phospho-D-glycerate + ADP + H+  (cytosol)
   Genes: ERR1022446.contigs.RAST.CDS.2933

3. Isocitrate:NADP+ Oxidoreductase (Decarboxylating) Ec:1.1.1.42
   Isocitrate + NADP+ <-> oxalatosuccinate(3-) + H+ + NADPH  (cytosol)
   Genes: ERR1022446.contigs.RAST.CDS.454

4. Oxalosuccinate:NADP+ Oxidoreductase (Decarboxylating) Ec:1.1.1.42
   oxalatosuccinate(3-) + H+ -> 2-Oxoglutarate + CO2  (cytosol)
   Genes: ERR1022446.contigs.RAST.CDS.454

Genes: ERR1022446.contigs.RAST.CDS.3775, ERR1022446.contigs.RAST.CDS.454, ERR1022446.contigs.RAST.CDS.2933